Organism: Microcella alkalica. Proteins placed by automatic annotation (unreviewed entries).

Member: glucosamine-1-phosphate N-acetyltransferase (EC 2.3.1.157); UDP-N-acetylglucosamine diphosphorylase (EC 2.7.7.23). Genes: glmU (FHX53_001516, A0A839ECF4)
  alpha-D-glucosamine 1-phosphate + acetyl-CoA = N-acetyl-alpha-D-glucosamine 1-phosphate + CoA + H(+) [RHEA:13725]
  N-acetyl-alpha-D-glucosamine 1-phosphate + UTP + H(+) = UDP-N-acetyl-alpha-D-glucosamine + diphosphate [RHEA:13509]

Pathway: LPS lipid A biosynthesis (bacterial outer membrane biogenesis) in Microcella alkalica.
